Protoporphyrin-IX biosynthesis in Flagellimonas alvinocaridis

Class: Porphyrin-containing compound metabolism. Proteins placed by automatic annotation (unreviewed entries).

Sub-pathway: 5-aminolevulinate from L-glutamyl-tRNA(Glu)
Step 1 of 2: glutamyl-tRNA reductase (EC 1.2.1.70). Genes: hemA (EZV76_02025, A0A4S8RR00)
  (S)-4-amino-5-oxopentanoate + tRNA(Glu) + NADP(+) = L-glutamyl-tRNA(Glu) + NADPH + H(+) [RHEA:12344]
Step 2 of 2: glutamate-1-semialdehyde 2,1-aminomutase (EC 5.4.3.8). Genes: hemL (EZV76_15050, A0A4S8RHC5)
  (S)-4-amino-5-oxopentanoate = 5-aminolevulinate [RHEA:14265]

Sub-pathway: coproporphyrinogen-III from 5-aminolevulinate
Step 1 of 4: porphobilinogen synthase (EC 4.2.1.24). Genes: hemB (EZV76_02060, A0A4S8S1E6)
  2 5-aminolevulinate = porphobilinogen + 2 H2O + H(+) [RHEA:24064]
Step 4 of 4: uroporphyrinogen decarboxylase (EC 4.1.1.37). Genes: hemE (EZV76_02040, A0A4S8RS96)
  uroporphyrinogen III + 4 H(+) = coproporphyrinogen III + 4 CO2 [RHEA:19865]

Sub-pathway: protoporphyrinogen-IX from coproporphyrinogen-III (AdoMet route)
Step 1 of 1: coproporphyrinogen dehydrogenase (EC 1.3.98.3). Genes: hemN (EZV76_11160, A0A4S8RUC1)
  coproporphyrinogen III + 2 S-adenosyl-L-methionine = protoporphyrinogen IX + 2 5'-deoxyadenosine + 2 L-methionine + 2 CO2 [RHEA:15425]

Sub-pathway: protoporphyrin-IX from protoporphyrinogen-IX
Step 1 of 1. Genes: EZV76_01935 (A0A4S8RS76)
  protoporphyrinogen IX + 3 A = protoporphyrin IX + 3 AH2 [RHEA:62000]
